Organism: Marchantia polymorpha
Source: MapMan bin assignment (PLAZA 5.0)

Sensing and signalling (1):
Mapoly0072s0081

MapMan bin: External stimuli response > carbon dioxide
Identifier: 26.2
Parent bin: External stimuli response
Child terms with annotated genes: External stimuli response > carbon dioxide > sensing and signalling (1)
